Organism: Prasinoderma coloniale
Source: MapMan bin assignment (PLAZA 5.0)

Genes assigned to this bin (2):
- PRCOL_00006236
- PRCOL_00003452

MapMan bin: Lipid metabolism > sphingolipid biosynthesis > glycosylinositol phosphorylceramide (GIPC) biosynthesis > inositol phosphorylceramide glucuronosyltransferase (IPUT1)
Identifier: 5.4.14.2
Parent bin: Lipid metabolism > sphingolipid biosynthesis > glycosylinositol phosphorylceramide (GIPC) biosynthesis
